Anaplerotic Reactions in Acinetobacter indicus CIP 110367
Subsystem of EMBL GEMs Acinetobacter indicus CIP 110367, a genome-scale metabolic model of Acinetobacter indicus CIP 110367. It holds 8 reactions and 10 genes.
The model file names no subsystems; reactions are grouped by the subsystem or pathway that their identifiers have in BiGG, VMH, KEGG or MetaCyc, so a group may be only a fragment of its pathway.

1. Isocitrate lyase, EC 4.1.3.1
   Isocitrate -> Glyoxylate + Succinate  (cytosol)
   Genes: WP_016659278.1

2. Malate synthase, EC 2.3.3.9
   Acetyl-CoA + Glyoxylate + H2O -> Coenzyme A + H+ + L-Malate  (cytosol)
   Genes: WP_005177554.1

3. Malic enzyme (NAD), EC 1.1.1.39
   L-Malate + Nicotinamide adenine dinucleotide -> CO2 + Nicotinamide adenine dinucleotide - reduced + Pyruvate  (cytosol)
   Genes: WP_016658973.1

4. Malic enzyme (NADP), EC 1.1.1.40
   L-Malate + Nicotinamide adenine dinucleotide phosphate -> CO2 + Nicotinamide adenine dinucleotide phosphate - reduced + Pyruvate  (cytosol)
   Genes: WP_016659215.1

5. Inorganic diphosphatase, EC 3.6.1.1
   H2O + Diphosphate -> H+ + 2 Phosphate  (cytosol)
   Genes: WP_005182484.1 or WP_016658405.1 or WP_016659528.1 or ppa [WP_016659718_1]

6. Inorganic triphosphatase, EC 3.6.1.25
   H2O + Inorganic triphosphate -> H+ + Phosphate + Diphosphate  (cytosol)
   Genes: WP_005182484.1 or WP_016658405.1

7. Phosphoenolpyruvate carboxylase, EC 4.1.1.31
   CO2 + H2O + Phosphoenolpyruvate -> H+ + Oxaloacetate + Phosphate  (cytosol)
   Genes: WP_016658898.1

8. Phosphoenolpyruvate carboxykinase, EC 4.1.1.49
   ATP + Oxaloacetate -> ADP + CO2 + Phosphoenolpyruvate  (cytosol)
   Genes: WP_005176337.1